UDP-alpha-D-glucuronate biosynthesis in Takifugu rubripes

Class: Nucleotide-sugar biosynthesis. Proteins placed by automatic annotation (unreviewed entries).

Sub-pathway: UDP-alpha-D-glucuronate from UDP-alpha-D-glucose
Step 1 of 1: UDP-glucose 6-dehydrogenase (EC 1.1.1.22). Genes: ugdh (H2TGT7)
  UDP-alpha-D-glucose + 2 NAD(+) + H2O = UDP-alpha-D-glucuronate + 2 NADH + 3 H(+) [RHEA:23596]
